Organism: Cucumis sativus
Source: MapMan bin assignment (MapMan store resource 536)

Genes assigned to this bin (1):
- csav3_4g023360

MapMan bin: Lipid metabolism > glycerolipid metabolism > diacylglycerol biosynthesis > phosphatidate phosphatase (LPP-gamma)
Identifier: 5.2.2.3
Parent bin: Lipid metabolism > glycerolipid metabolism > diacylglycerol biosynthesis
